Cysteine biosynthesis in Thermogutta terrifontis R1

Genome GCF_002277955.1 (Planctomycetota); 6 of 8 orthologous groups present.

- MET3, Sulfate adenylyltransferase small subunit (COG2046; EC 2.7.7.4): THTE_RS02395 (WP_095413937.1, 420 aa)
- CysC, Adenylylsulfate kinase (COG0529; EC 2.7.1.25): THTE_RS00305 (WP_095413550.1, 221 aa)
- CysH, Phosphoadenylyl sulfate (PAPS) reductase (COG0175; EC 1.8.4.8): THTE_RS02235 (WP_207651758.1, 304 aa)
- CysI, Sulfite reductase beta subunit (hemoprotein) (COG0155; EC 1.8.1.2): THTE_RS07155 (WP_095414781.1, 586 aa)
- CysE, Serine acetyltransferase (COG1045; EC 2.3.1.30): THTE_RS04270 (WP_095414267.1, 328 aa)
- CysK, Cysteine synthase (COG0031; EC 2.5.1.47): THTE_RS15710 (WP_095416326.1, 319 aa)
Not found in this genome: CysN (COG2895), CysJ (COG0369)
